Organism: Cohnella pontilimi. Proteins placed by automatic annotation (unreviewed entries).

Member: D-alanine--D-alanine ligase (EC 6.3.2.4). Genes: ddl (E5161_10390, A0A4U0FC06)
  2 D-alanine + ATP = D-alanyl-D-alanine + ADP + phosphate + H(+) [RHEA:11224]
Member: UDP-N-acetylmuramate dehydrogenase (EC 1.3.1.98). Genes: murB (E5161_05645, A0A4U0FEW8)
  UDP-N-acetyl-alpha-D-muramate + NADP(+) = UDP-N-acetyl-3-O-(1-carboxyvinyl)-alpha-D-glucosamine + NADPH + H(+) [RHEA:12248]
Member: glutamate racemase (EC 5.1.1.3). Genes: racE (E5161_06625, A0A4U0FF17)
  L-glutamate = D-glutamate [RHEA:12813]
Member: UDP-N-acetylmuramoyl-L-alanine--D-glutamate ligase (EC 6.3.2.9). Genes: murD (E5161_05660, A0A4U0FG64)
  UDP-N-acetyl-alpha-D-muramoyl-L-alanine + D-glutamate + ATP = UDP-N-acetyl-alpha-D-muramoyl-L-alanyl-D-glutamate + ADP + phosphate + H(+) [RHEA:16429]
Member: UDP-N-acetylglucosamine 1-carboxyvinyltransferase (EC 2.5.1.7). Genes: murA (E5161_19345, A0A4U0F523), murA (E5161_11965, A0A4U0FB53), murA (E5161_05640, A0A4U0FEY5)
  phosphoenolpyruvate + UDP-N-acetyl-alpha-D-glucosamine = UDP-N-acetyl-3-O-(1-carboxyvinyl)-alpha-D-glucosamine + phosphate [RHEA:18681]
Member: UDP-N-acetylmuramate--L-alanine ligase (EC 6.3.2.8). Genes: murC (E5161_13675, A0A4U0F9Z6)
  UDP-N-acetyl-alpha-D-muramate + L-alanine + ATP = UDP-N-acetyl-alpha-D-muramoyl-L-alanine + ADP + phosphate + H(+) [RHEA:23372]
Member: UDP-N-acetylmuramoyl-L-alanyl-D-glutamate--2,6-diaminopimelate ligase (EC 6.3.2.13). Genes: murE (E5161_05675, A0A4U0FEV4)
  UDP-N-acetyl-alpha-D-muramoyl-L-alanyl-D-glutamate + meso-2,6-diaminopimelate + ATP = UDP-N-acetyl-alpha-D-muramoyl-L-alanyl-gamma-D-glutamyl-meso-2,6-diaminopimelate + ADP + phosphate + H(+) [RHEA:23676]
Member: UDP-N-acetylmuramoyl-tripeptide--D-alanyl-D-alanine ligase (EC 6.3.2.10). Genes: murF (E5161_05670, A0A4U0FEK3)
  D-alanyl-D-alanine + UDP-N-acetyl-alpha-D-muramoyl-L-alanyl-gamma-D-glutamyl-meso-2,6-diaminopimelate + ATP = UDP-N-acetyl-alpha-D-muramoyl-L-alanyl-gamma-D-glutamyl-meso-2,6-diaminopimeloyl-D-alanyl-D-alanine + ADP + phosphate + H(+) [RHEA:28374]
Member: phospho-N-acetylmuramoyl-pentapeptide-transferase (EC 2.7.8.13). Genes: mraY (E5161_05665, A0A4U0FES7)
  UDP-N-acetyl-alpha-D-muramoyl-L-alanyl-gamma-D-glutamyl-meso-2,6-diaminopimeloyl-D-alanyl-D-alanine + di-trans,octa-cis-undecaprenyl phosphate = di-trans,octa-cis-undecaprenyl diphospho-N-acetyl-alpha-D-muramoyl-L-alanyl-D-glutamyl-meso-2,6-diaminopimeloyl-D-alanyl-D-alanine + UMP [RHEA:28386]
Member: undecaprenyldiphospho-muramoylpentapeptide beta-N-acetylglucosaminyltransferase (EC 2.4.1.227). Genes: murG (E5161_05650, A0A4U0FIT7), murG (E5161_00670, A0A4V5LT12)
  di-trans,octa-cis-undecaprenyl diphospho-N-acetyl-alpha-D-muramoyl-L-alanyl-D-glutamyl-meso-2,6-diaminopimeloyl-D-alanyl-D-alanine + UDP-N-acetyl-alpha-D-glucosamine = di-trans,octa-cis-undecaprenyl diphospho-[N-acetyl-alpha-D-glucosaminyl-(1->4)]-N-acetyl-alpha-D-muramoyl-L-alanyl-D-glutamyl-meso-2,6-diaminopimeloyl-D-alanyl-D-alanine + UDP + H(+) [RHEA:31227]
Other members. Genes: E5161_18955 (A0A4U0F3C7), E5161_17455 (A0A4U0F614), E5161_16340 (A0A4U0F8A9), E5161_13230 (A0A4U0FB26), E5161_11620 (A0A4U0FCA5), E5161_03205 (A0A4U0FLF6)

Pathway: peptidoglycan biosynthesis (cell wall biogenesis) in Cohnella pontilimi.
